Organism: Rattus norvegicus (translated from human by orthology)
Evidence: text mining, prediction, high-throughput screens or automatic expansion of pathway diagrams; not curated as such by hand

Text-mined or predicted regulation:
Transcription factors without a cited paper, each regulates transcription of [this gene product]: A0A8I5ZMQ8, Egr1, Esr1, Fos, Foxa1, Foxp1, Gata2, Gata3, Hnf4a, Tfap2c, Tp53, Zfp263 [PAZAR, DoRothEA confidence D]

Target: Zfp488
Identifier: D4AAF0